AGORA2 Actinobacillus pleuropneumoniae serovar 9 str CVJ13261: Aminosugar metabolism
Organism: Actinobacillus pleuropneumoniae serovar 9 str CVJ13261
17 reactions and 28 genes.

1. N-Acetylneuraminate lyase, EC 4.1.3.3
   N-acetylneuraminate => N-acetyl-D-mannosamine + Pyruvate  (cytosol)
   Genes: (APPSER9_RS09315 or nanA [WP_005599265.1]) or (APPSER9_RS09315 or nanA [WP_005599265.1])

2. N-Acetyl-D-Mannosamine Kinase, EC 2.7.1.60
   N-acetyl-D-mannosamine + ATP => N-acetyl-D-mannosamine 6-phosphate(2-) + ADP + H+  (cytosol)
   Genes: APPSER9_RS09310 or DRF63_RS09590 [WP_005599264.1] or DRF63_RS03765 [WP_005597069.1]

3. N-acetylmannosamine 6-phosphate epimerase, EC 5.1.3.9
   N-acetyl-D-mannosamine 6-phosphate(2-) <=> N-acetyl-D-glucosamine 6-phosphate(2-)  (cytosol)
   Genes: DRF63_RS09585 [WP_005599263.1] or APPSER9_RS09305

4. N-Acetylglucosamine-6-Phosphate Deacetylase, EC 3.5.1.25
   N-acetyl-D-glucosamine 6-phosphate(2-) + H2O => Acetate + D-Glucosamine 6-phosphate  (cytosol)
   Genes: APPSER9_RS09325 or nagA [WP_005599269.1]

5. Glucosamine-6-Phosphate Deaminase, EC 3.5.99.6
   D-Glucosamine 6-phosphate + H2O => D-Fructose 6-phosphate + Ammonium  (cytosol)
   Genes: APPSER9_RS09320 or WP_005610807.1

6. Glutamine-Fructose-6-Phosphate Transaminase, EC 2.6.1.16
   D-Fructose 6-phosphate + L-glutamine => D-Glucosamine 6-phosphate + L-glutamate  (cytosol)
   Genes: 754258.3.1761.peg

7. UDP-N-acetyl-D-glucosamine 2-epimerase (Hydrolysis), EC 3.2.1.183, 5.1.3.14, 5.1.3.7
   H2O + UDP-N-acetyl-alpha-D-glucosamine(2-) <=> N-acetyl-D-mannosamine + H+ + UDP  (cytosol)
   Genes: WP_005614122.1 or APPSER9_RS08300

8. Hexosaminidase, EC 3.2.1.52
   N,N-diacetylchitobiose + H2O <=> 2 N-acetyl-D-glucosamine  (cytosol)
   Genes: nagZ [WP_043993299.1] or APPSER9_RS05925

9. ATP:N-acetyl-D-glucosamine 1-phosphotransferase
   N-acetyl-D-glucosamine + ATP <=> N-Acetyl-D-glucosamine 1-phosphate + ADP + H+  (cytosol)
   Genes: APPSER9_RS04735 or DRF63_RS04805 [WP_005597439.1]

10. UDP-N-Acetylglucosamine Diphosphorylase, EC 2.7.7.23
   N-Acetyl-D-glucosamine 1-phosphate + H+ + UTP => Diphosphate + UDP-N-acetyl-alpha-D-glucosamine(2-)  (cytosol)
   Genes: 754258.3.651_5_4.peg

11. UDP-N-acetylglucosamine 2-epimerase, EC 5.1.3.14
   UDP-N-acetyl-alpha-D-glucosamine(2-) <=> UDP-N-acetyl-D-mannosamine  (cytosol)
   Genes: WP_005614122.1 or APPSER9_RS08300

12. UDP-N-acetyl-D-mannosamine oxidoreductase, EC 1.1.1.336
   H2O + 2 NAD+ + UDP-N-acetyl-D-mannosamine => 3 H+ + 2 NADH + UDP-N-acetyl-D-mannosaminouronate  (cytosol)
   Genes: WP_005610655.1 or APPSER9_RS08295

13. UDP-N-Acetylglucosamine 4-Epimerase, EC 5.1.3.7
   UDP-N-acetyl-alpha-D-glucosamine(2-) <=> UDP-N-acetyl-D-galactosamine(2-)  (cytosol)
   Genes: galE [WP_005598364.1] or APPSER9_RS07010

14. UDP-N-acetylglucosamine acyltransferase, EC 2.3.1.129
   (R)-3-Hydroxytetradecanoyl-[acyl-carrier protein] + UDP-N-acetyl-alpha-D-glucosamine(2-) <=> acyl carrier protein + UDP-3-O-(3-hydroxytetradecanoyl)-N-acetylglucosamine  (cytosol)
   Genes: APPSER9_RS02115 or lpxA [WP_005596444.1]

15. UDP-N-acetylglucosamine 1-carboxyvinyltransferase (EC 2.5.1.7)
   Phosphoenolpyruvate + UDP-N-acetyl-alpha-D-glucosamine(2-) <=> phosphate + UDP-N-acetyl-3-O-(1-carboxyvinyl)-D-glucosamine  (cytosol)
   Genes: APPSER9_RS06935 or murA [WP_005598334.1]

16. CMP Sialic Acid Synthase, EC 2.7.7.43
   N-acetylneuraminate + CTP => CMP-N-acetyl-beta-neuraminate(2-) + Diphosphate  (cytosol)
   Genes: APPSER9_RS09300

17. UDPglucosamine 4-epimerase
   UDP-glucosamine <=> UDP-galactosamine  (cytosol)
   Genes: APPSER9_RS07010 or galE [WP_005598364.1]